# MTPAP
Organism: Homo sapiens
Evidence: text mining, prediction, high-throughput screens or automatic expansion of pathway diagrams; not curated as such by hand
Identifier: Q9NVV4
Protein name: Poly(A) RNA polymerase, mitochondrial

Text-mined or predicted regulation:
- E2F4 (Transcription factor E2F4) regulates transcription of MTPAP [HTRIdb, PAZAR, DoRothEA confidence D; PMID 17531812]
- Transcription factors without a cited paper, each regulates transcription of MTPAP: CEBPB, RAD21 [ENCODE-distal]; CTCF [ENCODE-distal, PAZAR, DoRothEA confidence D]; E2F1, ESR1, ETS1, FOXA1, MITF, STAT1, TFAP2C [PAZAR, DoRothEA confidence D]; TP53 [ARACNe-GTEx, PAZAR, DoRothEA confidence D]